One subsystem of EMBL GEMs Acinetobacter harbinensis HITLi 7, a genome-scale metabolic model of Acinetobacter harbinensis HITLi 7: 25 reactions and 16 genes.
The model file names no subsystems; reactions are grouped by the subsystem or pathway that their identifiers have in BiGG, VMH, KEGG or MetaCyc, so a group may be only a fragment of its pathway.

- D-Arabinose 5-phosphate + H2O + Phosphoenolpyruvate → 3-Deoxy-D-manno-octulosonate 8-phosphate + Phosphate in the cytosol. 3-deoxy -D-manno-octulosonic -acid 8-phosphate synthase (EC 2.5.1.55), encoded by WP_039622115.1.
- H2O + 3-Deoxy-D-manno-octulosonate 8-phosphate → 3-Deoxy-D-manno-2-octulosonate + Phosphate in the cytosol. 3-deoxy-manno-octulosonate-8-phosphatase (EC 3.1.3.45), encoded by WP_039621902.1.
- CTP + 3-Deoxy-D-manno-2-octulosonate → CMP-3-deoxy-D-manno-octulosonate + Diphosphate in the cytosol. 3-deoxy-manno-octulosonate cytidylyltransferase (EC 2.7.7.38), encoded by WP_039622680.1.
- CMP-3-deoxy-D-manno-octulosonate + 2,3,2'3'-Tetrakis(beta-hydroxymyristoyl)-D-glucosaminyl-1,6-beta-D-glucosamine 1,4'-bisphosphate → CMP + H+ + KDO-lipid IV(A) in the cytosol. 3-deoxy-D-manno-octulosonic acid transferase (EC 2.4.99.12), encoded by WP_039620200.1.
- CMP-3-deoxy-D-manno-octulosonate + KDO-lipid IV(A) → CMP + H+ + KDO(2)-lipid IV(A) in the cytosol. 3-deoxy-D-manno-octulosonic acid transferase (EC 2.4.99.13), encoded by WP_039620200.1.
- Dodecanoyl-ACP (n-C12:0ACP) + KDO(2)-lipid IV(A) → Acyl carrier protein + KDO(2)-lipid IV(A) with laurate in the cytosol. Endotoxin Synthesis (lauroyl transferase) (EC 2.3.1.241), encoded by WP_039620958.1.
- (R)-3-Hydroxytetradecanoyl-[acyl-carrier protein] + UDP-N-acetyl-D-glucosamine ⇌ Acyl carrier protein + UDP-3-O-(3-hydroxytetradecanoyl)-N-acetylglucosamine in the cytosol. UDP-N-acetylglucosamine acyltransferase (EC 2.3.1.129), encoded by WP_039621984.1 or (WP_039621299.1 and WP_039621984.1).
- H2O + UDP-3-O-(3-hydroxytetradecanoyl)-N-acetylglucosamine → Acetate + UDP-3-O-(3-hydroxytetradecanoyl)-D-glucosamine in the cytosol. UDP-3-O-acetylglucosamine deacetylase (EC 3.5.1.108), encoded by WP_039620230.1.
- (R)-3-Hydroxytetradecanoyl-[acyl-carrier protein] + UDP-3-O-(3-hydroxytetradecanoyl)-D-glucosamine → Acyl carrier protein + H+ + UDP-2,3-bis(3-hydroxytetradecanoyl)glucosamine in the cytosol. UDP-3-O-(3-hydroxymyristoyl)glucosamine acyltransferase (EC 2.3.1.191), encoded by WP_039621978.1.
- 2,3-Bis(3-hydroxytetradecanoyl)-beta-D-glucosaminyl 1-phosphate + UDP-2,3-bis(3-hydroxytetradecanoyl)glucosamine → H+ + Lipid A Disaccharide + UDP in the cytosol. Lipid A disaccaride synthase (EC 2.4.1.182), encoded by WP_039622187.1.
- ATP + Lipid A Disaccharide → ADP + H+ + 2,3,2'3'-Tetrakis(beta-hydroxymyristoyl)-D-glucosaminyl-1,6-beta-D-glucosamine 1,4'-bisphosphate in the cytosol. Tetraacyldisaccharide 4'kinase (EC 2.7.1.130), encoded by WP_039622682.1.
- H2O + UDP-2,3-bis(3-hydroxytetradecanoyl)glucosamine → 2 H+ + 2,3-Bis(3-hydroxytetradecanoyl)-beta-D-glucosaminyl 1-phosphate + UMP in the cytosol. UDP-sugar hydrolase (EC 3.6.1.54), encoded by WP_039622018.1.
- KDO(2)-lipid IV(A) with laurate + Myristoyl-ACP (n-C14:0ACP) → Acyl carrier protein + KDO(2)-lipid (A) in the cytosol. Endotoxin Synthesis (myristoyl transferase) (EC 2.3.1.243), no gene assigned.
- ATP [cytosol] + H2O [cytosol] + KDO(2)-lipid (A) [cytosol] → ADP [cytosol] + H+ [cytosol] + Phosphate [cytosol] + KDO(2)-lipid (A) [periplasm]. Lipid A transport via ABC system (periplasm), encoded by WP_039622257.1.
- KDO(2)-lipid (A) + Phosphatidylethanolamine (dihexadec-9enoyl, n-C16:1) → 1,2-Diacyl-sn-glycerol (dihexadec-9-enoyl, n-C16:1) + Phosphoethanolamine KDO(2)-lipid (A) in the periplasm. Phosphoethanolamine transferase (c-C16:1), encoded by WP_039623810.1 or WP_039624012.1.
- Phosphoethanolamine KDO(2)-lipid (A) [periplasm] → Phosphoethanolamine KDO(2)-lipid (A) [extracellular space]. Phosphoethanolamine lipid A transport via vector (periplasm to extracellular), no gene assigned.
- KDO(2)-lipid (A) + Phosphatidylethanolamine (dioctadec-11-enoyl, n-C18:1) → 1,2-Diacyl-sn-glycerol (dioctadec-11-enoyl, n-C18:1) + Phosphoethanolamine KDO(2)-lipid (A) in the periplasm. Phosphoethanolamine transferase (c-C16:1), encoded by WP_039623810.1 or WP_039624012.1.
- Cis-hexadec-9-enoyl-[acyl-carrier protein] (n-C16:1) + KDO(2)-lipid IV(A) → Acyl carrier protein + KDO(2)-lipid IV(A) with palmitoleoyl in the cytosol. Endotoxin Synthesis (palmitoleoyl ACP), encoded by WP_039620958.1 or WP_039624002.1.
- KDO(2)-lipid IV(A) with palmitoleoyl + Myristoyl-ACP (n-C14:0ACP) → Acyl carrier protein + Cold adapted KDO(2)-lipid (A) in the cytosol. Endotoxin Synthesis (myristoyl transferase), no gene assigned.
- ATP [cytosol] + H2O [cytosol] + Cold adapted KDO(2)-lipid (A) [cytosol] → ADP [cytosol] + H+ [cytosol] + Phosphate [cytosol] + Cold adapted KDO(2)-lipid (A) [periplasm]. Lipid (cold) A transport via ABC system (periplasm), encoded by WP_039622257.1.
- Cold adapted KDO(2)-lipid (A) [periplasm] → Cold adapted KDO(2)-lipid (A) [extracellular space]. Cold lipid A transport via vector (periplasm to extracellular), no gene assigned.
- Undecaprenyl phosphate + UDPgalactose → UMP + Undecaprenyl-diphosphate-galactose in the cytosol. Galactosyltransferase LPS O antigen biosynthesis, no gene assigned.
- DTDP-L-rhamnose + Undecaprenyl-diphosphate-galactose → DTDP + H+ + Undecaprenyl-diphosphate-galactose-rhamnose in the cytosol. Rhamnosyl transferase LPS O antigen biosynthesis, no gene assigned.
- GDP-D-mannose + Undecaprenyl-diphosphate-galactose-rhamnose → GDP + H+ + Undecaprenyl-diphosphate-galactose-rhamnose-mannose in the cytosol. Mannosyl transferase LPS O antigen biosynthesis, no gene assigned.
- Undecaprenyl-diphosphate-galactose-rhamnose-mannose + CDP-abequose → CDP + H+ + Undecaprenyl diphosphate galactose-rhamnose-mannose-abequose in the cytosol. Abequosyl transferase LPS O antigen biosynthesis, no gene assigned.

Subsystem: Lipopolysaccharide Biosynthesis / Recycling